A KEGG organism pathway
Organism: Microbacterium invictum (Prokaryotes > Bacteria > Actinomycetota > Microbacterium)
Genes are placed on KEGG's reference pathway by orthology. The organism may not use every step.

Reaction sequence 1:
Step 1: Ammonia => L-Glutamine. ATP + L-Glutamate + Ammonia <=> ADP + Orthophosphate + L-Glutamine (R00253, EC 6.3.1.2). Catalysed by glutamine synthetase: T9R20_01525, glnA (T9R20_09275), glnA (T9R20_09310).
Step 2: L-Glutamine => Carbamoyl phosphate. 2 ATP + L-Glutamine + HCO3- + H2O <=> 2 ADP + Orthophosphate + L-Glutamate + Carbamoyl phosphate (R00575, EC 6.3.5.5). Catalysed by carbamoyl-phosphate synthase large subunit: carB (T9R20_09600); carbamoyl-phosphate synthase small subunit: carA (T9R20_09605).
Step 3: Carbamoyl phosphate => L-Citrulline. Carbamoyl phosphate + L-Ornithine <=> Orthophosphate + L-Citrulline (R01398, EC 2.1.3.3). Catalysed by ornithine carbamoyltransferase: argF (T9R20_11145).
Step 4: L-Citrulline => N-(L-Arginino)succinate. ATP + L-Citrulline + L-Aspartate <=> AMP + Diphosphate + N-(L-Arginino)succinate (R01954, EC 6.3.4.5). Catalysed by argininosuccinate synthase: argG (T9R20_00265).
Step 5: N-(L-Arginino)succinate => L-Arginine. N-(L-Arginino)succinate <=> Fumarate + L-Arginine (R01086, EC 4.3.2.1). Catalysed by argininosuccinate lyase: argH (T9R20_11135).
Step 6: L-Arginine => CO2 + Ammonia. L-Arginine + 2 H2O <=> L-Ornithine + CO2 + 2 Ammonia (R13308, EC 3.5.3.27). Catalysed by arginine dihydrolase: T9R20_02935.

Reaction sequence 2:
Step 1: L-Glutamate => N-Acetyl-L-glutamate. Acetyl-CoA + L-Glutamate <=> CoA + N-Acetyl-L-glutamate (R00259, EC 2.3.1.1). Catalysed by amino-acid N-acetyltransferase: T9R20_01495; glutamate N-acetyltransferase / amino-acid N-acetyltransferase: argJ (T9R20_11160).
Step 2: N-Acetyl-L-glutamate => N-Acetyl-L-glutamate 5-phosphate. ATP + N-Acetyl-L-glutamate <=> ADP + N-Acetyl-L-glutamate 5-phosphate (R02649, EC 2.7.2.8). Catalysed by acetylglutamate kinase: argB (T9R20_11155).
Step 3: N-Acetyl-L-glutamate 5-phosphate => N-Acetyl-L-glutamate 5-semialdehyde. N-Acetyl-L-glutamate 5-semialdehyde + Orthophosphate + NADP+ <=> N-Acetyl-L-glutamate 5-phosphate + NADPH + H+ (R03443, EC 1.2.1.38). Catalysed by N-acetyl-gamma-glutamyl-phosphate reductase: argC (T9R20_11165).
Step 4: N-Acetyl-L-glutamate 5-semialdehyde => N-Acetylornithine. N-Acetylornithine + 2-Oxoglutarate <=> N-Acetyl-L-glutamate 5-semialdehyde + L-Glutamate (R02283, EC 2.6.1.11). Catalysed by acetylornithine/N-succinyldiaminopimelate aminotransferase: T9R20_11150.
Step 5: N-Acetylornithine <=> L-Ornithine. N-Acetylornithine + L-Glutamate <=> L-Ornithine + N-Acetyl-L-glutamate (R02282, EC 2.3.1.35). Catalysed by glutamate N-acetyltransferase / amino-acid N-acetyltransferase: argJ.

Further reactions:
L-Arginine => L-Ornithine + Urea. L-Arginine + H2O <=> L-Ornithine + Urea (R00551, EC 3.5.3.1). Catalysed by arginase: T9R20_11920.
L-Glutamine => Ammonia. L-Glutamine + H2O <=> L-Glutamate + Ammonia (R00256, EC 3.5.1.2, 6.3.5.5). Catalysed by glutaminase: glsA (T9R20_04680); carbamoyl-phosphate synthase large subunit: carB; carbamoyl-phosphate synthase small subunit: carA; phosphoribosylformylglycinamidine synthase subunit PurQ / glutaminase: purQ (T9R20_00915).
Urea <=> Urea-1-carboxylate. ATP + Urea + HCO3- <=> ADP + Orthophosphate + Urea-1-carboxylate (R00774, EC 6.3.4.6). Catalysed by urea/guanidine carboxylase: uca (T9R20_03675).
Urea-1-carboxylate => CO2. Urea-1-carboxylate + H2O <=> 2 CO2 + 2 Ammonia (R00005, EC 3.5.1.54). Catalysed by allophanate hydrolase: T9R20_03680.
2-Oxoglutarate => L-Glutamate. L-Alanine + 2-Oxoglutarate <=> Pyruvate + L-Glutamate (R00258, EC 2.6.1.2). Catalysed by alanine-synthesizing transaminase: T9R20_12130.
2-Oxoglutarate => L-Glutamate. L-Aspartate + 2-Oxoglutarate <=> Oxaloacetate + L-Glutamate (R00355, EC 2.6.1.1). Catalysed by aspartate aminotransferase: T9R20_05190.

Name of this pathway: Arginine biosynthesis - Microbacterium invictum
KEGG pathway minv00220
Class: Metabolism > Amino acid metabolism

Modules complete in this genome:
Ornithine biosynthesis, glutamate => ornithine (M00028)
Arginine biosynthesis, ornithine => arginine (M00844)
Ornithine-ammonia cycle (M00978)
